Proline biosynthesis in Chromobacterium violaceum ATCC 12472

Genome GCF_000007705.1 (Betaproteobacteria); 4 of 4 orthologous groups present.

- ProB, Glutamate 5-kinase (COG0263; EC 2.7.2.11): CV_RS20885 (WP_011137758.1, 372 aa)
- ProA, Gamma-glutamyl phosphate reductase (COG0014; EC 1.2.1.41): CV_RS21295 (WP_011137835.1, 419 aa)
- ProC, Pyrroline-5-carboxylate reductase (COG0345; EC 1.5.1.2): CV_RS00810 (WP_011133732.1, 267 aa)
- OCDMu, Ornithine cyclodeaminase (COG2423; EC 4.3.1.12): CV_RS16015 (WP_011136796.1, 314 aa)
